# Sulfur relay system - Clavibacter sepedonicus
KEGG pathway cms04122
Organism: Clavibacter sepedonicus (Prokaryotes > Bacteria > Actinomycetota > Clavibacter)
Derived from the reference map by orthology, which does not show that the pathway is active here.
Class: Genetic Information Processing > Folding, sorting and degradation

Interactions and regulation (reference wiring, genes placed by orthology):
Key: -> activation, -| inhibition, => induced expression, =| repressed expression, --- binding, -+- dissociation, ..> indirect effect, -/- lost interaction, ... state change.
CMS1047 [iscS] -> thtR/CMS2367 [TST]
CMS2527 [moaD] --- CMS2538 [moeZR]
CMS2527 [moaD] -> moaE
CMS1047 [iscS] -> CMS2538 [moeZR]

Genes:
trmU (CMS1048): tRNA (5-methylaminomethyl-2-thiouridylate)-methyltransferase [K00566; EC 2.8.1.13]
thtR (CMS1651): putative thiosulfate sulfurtransferase [K01011; EC 2.8.1.1, 2.8.1.2]
CMS2367: putative sulfurtransferase [K01011; EC 2.8.1.1, 2.8.1.2]
moaE (CMS2487): molybdopterin converting factor subunit [K03635; EC 2.8.1.12]
CMS2527: sulfur-carrier protein [K03636]
moaC (CMS2489): molybdenum cofactor biosynthesis protein C [K03637; EC 4.6.1.17]
moaA (CMS2526): molybdenum cofactor biosynthesis protein A [K03639; EC 4.1.99.22]
CMS1047: putative cysteine desulfurase [K04487; EC 2.8.1.7]
CMS2538: putative sulfurylase [K21147; EC 2.7.7.80, 2.7.7.-, 2.8.1.11, 2.8.1.-]
